Organism: Solanum lycopersicum
Source: TomatoCyc table of 20230103 (computationally predicted pathway/genome database)

Reactions in order:
1. glycerone phosphate + NAD(P)H + H+ => sn-glycerol 3-phosphate + NAD(P)+ (EC 1.1.1.94)
   no enzyme is linked to this step in the database
2. an acyl-CoA + sn-glycerol 3-phosphate => a 2-lysophosphatidate + coenzyme A (EC 2.3.1.15)
   enzyme: acyl-CoA:sn-glycerol-3-phosphate 1-O-acyltransferase, encoded by Solyc02g055533.1, Solyc02g087500.3, Solyc04g005840.1, Solyc04g011600.5, Solyc05g053030.1, Solyc07g056320.4, Solyc08g076470.5, Solyc08g082340.3, Solyc09g014350.3, Solyc10g084900.1
3. an acyl-CoA + a 2-lysophosphatidate => a phosphatidate + coenzyme A (EC 2.3.1.51)
   enzyme: acyl-CoA:1-acyl-sn-glycerol-3-phosphate 2-O-acyltransferase, encoded by Solyc01g109370.3, Solyc03g063880.3, Solyc04g079880.4, Solyc07g005580.4, Solyc07g032170.3, Solyc07g032180.3, Solyc08g060830.4, Solyc10g079110.2, Solyc11g065890.2
4. CTP + a phosphatidate + H+ => a CDP-diacylglycerol + diphosphate (EC 2.7.7.41)
   enzyme: CTP:phosphatidate cytidyltransferase, encoded by Solyc01g090940.3, Solyc02g081840.4, Solyc03g005410.4, Solyc07g064960.2, Solyc09g083330.3

Genes (24): Solyc02g055533, Solyc02g087500, Solyc04g005840, Solyc04g011600, Solyc05g053030, Solyc07g056320, GPAT, Solyc08g082340, GPAT6, Solyc10g084900, Solyc01g109370, Solyc03g063880, Solyc04g079880, Solyc07g005580, Solyc07g032170, Solyc07g032180, Solyc08g060830, Solyc10g079110, Solyc11g065890, Solyc01g090940, Solyc02g081840, Solyc03g005410, Solyc07g064960, Solyc09g083330

The pathway described above is: CDP-diacylglycerol biosynthesis I

Identifier: PWY-5667
Synonyms: CDP-diacylglycerol biosynthesis
Pathway class: CDP-diacylglycerol Biosynthesis
Part of: phosphatidylglycerol biosynthesis II (non-plastidic)
Linked pathways: glycerone phosphate -> glycolysis I (from glucose 6-phosphate); a CDP-diacylglycerol -> cardiolipin biosynthesis I -> phosphatidylserine and phosphatidylethanolamine biosynthesis I
Evidence in the reference record: experimental

Summary (from the reference record of this pathway):
Phospholipids are important membrane components. Most of the phospholipids belong to the category of phosphoglycerides. The simplest phosphoglycerides, which are known as phosphatidates, are composed of a glycerol molecule attached to two fatty acids and one phosphate group. The carboxyl group of each fatty acid is esterified to the hydroxyl groups on carbon-1 and carbon-2 of the glycerol molecule, while the phosphate group is attached to carbon-3 by an ester link. Phosphatidates are precursors for many phosphoglycerides found in animals, plants and yeast, including a phosphatidylinositol, a phosphatidylserine, a phosphatidylethanolamine, and a cardiolipin. As part of the synthesis of these phosphoglycerides, either the phosphatidate or the modifying compound need to be activated by CTP. In some cases, the modifying compound is activated, as in the case of choline and ethanolamine, which form CDP-choline and CDP-ethanolamine, respectively. However, in the case of other compounds, such as L-serine and myo-inositol, the phosphatidate is activated first, forming a CDP-diacylglycerol, which then reacts with the modifying compound to form the phosphoglyceride. In plants, this pathway is found in the cytosol. A variant pathway, CDP-diacylglycerol biosynthesis II operates in the plastid and provides the primary source of phosphatidyl glycerol in the plastids. More information can be found in superpathway of phospholipid biosynthesis II (plants).
